A KEGG organism pathway
Organism: Paracoccus tegillarcae (Prokaryotes > Bacteria > Alphaproteobacteria > Paracoccus)
Derived from the reference map by orthology, which does not show that the pathway is active here.

Reaction sequence 1:
Step 1: alpha-D-Glucose => alpha-D-Glucose 6-phosphate. ATP + alpha-D-Glucose <=> ADP + alpha-D-Glucose 6-phosphate (R01786, EC 2.7.1.2). Catalysed by glucokinase: CUV01_06470, CUV01_07170.
Step 2: alpha-D-Glucose 6-phosphate <=> D-Fructose 6-phosphate (R13199, EC 5.3.1.9). Catalysed by glucose-6-phosphate isomerase: CUV01_12205.
Step 3: D-Fructose 6-phosphate => D-Fructose 1,6-bisphosphate. ATP + D-Fructose 6-phosphate <=> ADP + D-Fructose 1,6-bisphosphate (R00756, EC 2.7.1.11). Catalysed by 6-phosphofructokinase 2: CUV01_05525.
Step 4: D-Fructose 1,6-bisphosphate <=> Glycerone phosphate + D-Glyceraldehyde 3-phosphate (R01068, EC 4.1.2.13). Catalysed by fructose-bisphosphate aldolase, class I: CUV01_17810.
Step 5: Glycerone phosphate <=> D-Glyceraldehyde 3-phosphate. D-Glyceraldehyde 3-phosphate <=> Glycerone phosphate (R01015, EC 5.3.1.1). Catalysed by triosephosphate isomerase (TIM): CUV01_13705.
Step 6: D-Glyceraldehyde 3-phosphate <=> 3-Phospho-D-glyceroyl phosphate. D-Glyceraldehyde 3-phosphate + Orthophosphate + NAD+ <=> 3-Phospho-D-glyceroyl phosphate + NADH + H+ (R01061, EC 1.2.1.12). Catalysed by glyceraldehyde 3-phosphate dehydrogenase (phosphorylating): gap (CUV01_11870).
Step 7: 3-Phospho-D-glyceroyl phosphate <=> 3-Phospho-D-glycerate. ATP + 3-Phospho-D-glycerate <=> ADP + 3-Phospho-D-glyceroyl phosphate (R01512, EC 2.7.2.3). Catalysed by phosphoglycerate kinase: pgk (CUV01_17820).
Step 8: 3-Phospho-D-glycerate <=> 2-Phospho-D-glycerate. 2-Phospho-D-glycerate <=> 3-Phospho-D-glycerate (R01518, EC 5.4.2.12). Catalysed by 2,3-bisphosphoglycerate-independent phosphoglycerate mutase: CUV01_08665.
Step 9: 2-Phospho-D-glycerate <=> Phosphoenolpyruvate. 2-Phospho-D-glycerate <=> Phosphoenolpyruvate + H2O (R00658, EC 4.2.1.11). Catalysed by enolase 1/2/3: CUV01_16550.
Step 10: Phosphoenolpyruvate => Pyruvate. ATP + Pyruvate <=> ADP + Phosphoenolpyruvate (R00200, EC 2.7.1.40). Catalysed by pyruvate kinase: pyk (CUV01_08540).

Reaction sequence 2:
Step 1: Oxaloacetate => Phosphoenolpyruvate. ATP + Oxaloacetate <=> ADP + Phosphoenolpyruvate + CO2 (R00341, EC 4.1.1.49). Catalysed by phosphoenolpyruvate carboxykinase (ATP): CUV01_02860.
Step 2: Phosphoenolpyruvate <=> 2-Phospho-D-glycerate. Reaction R00658 (CUV01_16550), as in step 9 of reaction sequence 1.
Step 3: 2-Phospho-D-glycerate <=> 3-Phospho-D-glycerate. Reaction R01518 (CUV01_08665), as in step 8 of reaction sequence 1.
Step 4: 3-Phospho-D-glycerate <=> 3-Phospho-D-glyceroyl phosphate. Reaction R01512 (pgk), as in step 7 of reaction sequence 1.
Step 5: 3-Phospho-D-glyceroyl phosphate <=> D-Glyceraldehyde 3-phosphate. Reaction R01061 (gap), as in step 6 of reaction sequence 1.
Step 6: D-Glyceraldehyde 3-phosphate <=> Glycerone phosphate. Reaction R01015 (CUV01_13705), as in step 5 of reaction sequence 1.
Step 7: Glycerone phosphate + D-Glyceraldehyde 3-phosphate <=> D-Fructose 1,6-bisphosphate. Reaction R01068 (CUV01_17810), as in step 4 of reaction sequence 1.
Step 8: D-Fructose 1,6-bisphosphate => D-Fructose 6-phosphate. D-Fructose 1,6-bisphosphate + H2O <=> D-Fructose 6-phosphate + Orthophosphate (R00762, EC 3.1.3.11). Catalysed by fructose-1,6-bisphosphatase II / sedoheptulose-1,7-bisphosphatase: glpX (CUV01_14070).

Reaction sequence 3:
Step 1: Pyruvate + Thiamin diphosphate => 2-(alpha-Hydroxyethyl)thiamine diphosphate. Pyruvate + Thiamin diphosphate <=> 2-(alpha-Hydroxyethyl)thiamine diphosphate + CO2 (R00014, EC 1.2.4.1). Catalysed by pyruvate dehydrogenase E1 component subunit alpha: pdhA (CUV01_02985); pyruvate dehydrogenase E1 component subunit beta: CUV01_02990; pyruvate dehydrogenase E1 component: aceE (CUV01_18535).
Step 2: 2-(alpha-Hydroxyethyl)thiamine diphosphate + Enzyme N6-(lipoyl)lysine <=> [Dihydrolipoyllysine-residue acetyltransferase] S-acetyldihydrolipoyllysine + Thiamin diphosphate (R03270, EC 1.2.4.1). Catalysed by pyruvate dehydrogenase E1 component subunit alpha: pdhA; pyruvate dehydrogenase E1 component subunit beta: CUV01_02990; pyruvate dehydrogenase E1 component: aceE.
Step 3: [Dihydrolipoyllysine-residue acetyltransferase] S-acetyldihydrolipoyllysine <=> Acetyl-CoA + Enzyme N6-(dihydrolipoyl)lysine. Acetyl-CoA + Enzyme N6-(dihydrolipoyl)lysine <=> CoA + [Dihydrolipoyllysine-residue acetyltransferase] S-acetyldihydrolipoyllysine (R02569, EC 2.3.1.12). Catalysed by pyruvate dehydrogenase E2 component (dihydrolipoyllysine-residue acetyltransferase): CUV01_02995, CUV01_18530.
Alternative to steps 1-3: Pyruvate => Acetyl-CoA. Pyruvate + CoA + NAD+ <=> Acetyl-CoA + CO2 + NADH + H+ (R00209, EC 1.2.1.104). Catalysed by pyruvate dehydrogenase E1 component subunit alpha: pdhA; pyruvate dehydrogenase E1 component subunit beta: CUV01_02990; pyruvate dehydrogenase E1 component: aceE; dihydrolipoyl dehydrogenase: lpdA (CUV01_00570), lpdA (CUV01_17790), lpdA (CUV01_18525); pyruvate dehydrogenase E2 component (dihydrolipoyllysine-residue acetyltransferase): CUV01_02995, CUV01_18530.
Step 4: Enzyme N6-(dihydrolipoyl)lysine <=> Enzyme N6-(lipoyl)lysine. Enzyme N6-(dihydrolipoyl)lysine + NAD+ <=> Enzyme N6-(lipoyl)lysine + NADH + H+ (R07618, EC 1.8.1.4). Catalysed by dihydrolipoyl dehydrogenase: lpdA.

Further reactions:
beta-D-Glucose => beta-D-Glucose 6-phosphate. ATP + beta-D-Glucose <=> ADP + beta-D-Glucose 6-phosphate (R01600, EC 2.7.1.2). Catalysed by glucokinase: CUV01_06470, CUV01_07170.
alpha-D-Glucose 6-phosphate <=> beta-D-Glucose 6-phosphate (R02739, EC 5.3.1.9). Catalysed by glucose-6-phosphate isomerase: CUV01_12205.
alpha-D-Glucose 6-phosphate <=> beta-D-Fructose 6-phosphate (R02740, EC 5.3.1.9). Catalysed by glucose-6-phosphate isomerase: CUV01_12205.
Pyruvate <=> Phosphoenolpyruvate. ATP + Pyruvate + Orthophosphate <=> AMP + Phosphoenolpyruvate + Diphosphate (R00206, EC 2.7.9.1). Catalysed by pyruvate, orthophosphate dikinase: CUV01_17835.
Acetate => Acetyl-CoA. ATP + Acetate + CoA <=> AMP + Diphosphate + Acetyl-CoA (R00235, EC 6.2.1.1). Catalysed by acetyl-CoA synthetase: CUV01_01645, acs (CUV01_12725).
Acetaldehyde <=> Acetate. Acetaldehyde + NAD+ + H2O <=> Acetate + NADH + H+ (R00710, EC 1.2.1.3). Catalysed by aldehyde dehydrogenase (NAD+): CUV01_02910, CUV01_04645, CUV01_18220.
Ethanol <=> Acetaldehyde. Ethanol + NAD+ <=> Acetaldehyde + NADH + H+ (R00754, EC 1.1.1.1). Catalysed by S-(hydroxymethyl)glutathione dehydrogenase / alcohol dehydrogenase: CUV01_07515.
D-Glucose 1-phosphate <=> alpha-D-Glucose 6-phosphate (R00959, EC 5.4.2.2). Catalysed by phosphoglucomutase: CUV01_08745.
Ethanol <=> Acetaldehyde. Ethanol + 2 Ferricytochrome c <=> 2 Ferrocytochrome c + Acetaldehyde + 2 H+ (R05198, EC 1.1.2.8). Catalysed by alcohol dehydrogenase (cytochrome c): CUV01_08840.

The pathway described above: Glycolysis / Gluconeogenesis - Paracoccus tegillarcae
KEGG pathway paro00010
Class: Metabolism > Carbohydrate metabolism

Glycolysis is the process of converting glucose into pyruvate and generating small amounts of ATP (energy) and NADH (reducing power). It is a central pathway that produces important precursor metabolites: six-carbon compounds of glucose-6P and fructose-6P and three-carbon compounds of glycerone-P, glyceraldehyde-3P, glycerate-3P, phosphoenolpyruvate, and pyruvate. Acetyl-CoA, another important precursor metabolite, is produced by oxidative decarboxylation of pyruvate. When the enzyme genes of this pathway are examined in completely sequenced genomes, the reaction steps of three-carbon compounds from glycerone-P to pyruvate form a conserved core module, which is found in almost all organisms and which sometimes contains operon structures in bacterial genomes. Gluconeogenesis is a synthesis pathway of glucose from noncarbohydrate precursors. It is essentially a reversal of glycolysis with minor variations of alternative paths.

Modules complete in this genome:
Glycolysis, core module involving three-carbon compounds (M00002)
Gluconeogenesis, oxaloacetate => fructose-6P (M00003)
Glycolysis (Embden-Meyerhof pathway), glucose => pyruvate (M00001)
Pyruvate oxidation, pyruvate => acetyl-CoA (M00307)
